Organism: Mycobacterium paraseoulense. Proteins placed by automatic annotation (unreviewed entries).

Sub-pathway: L-valine from pyruvate
Step 1 of 4: acetolactate synthase (EC 2.2.1.6). Genes: BST39_22920 (A0A1X0I4W1), BST39_23605 (A0A1X0I4X3), BST39_22015 (A0A1X0I5H0), BST39_22020 (A0A1X0I5H8), BST39_23815 (A0A1X0I5P3), BST39_22185 (A0A1X0I650), BST39_01440 (A0A1X0IH46)
  2 pyruvate + H(+) = (2S)-2-acetolactate + CO2 [RHEA:25249]
Step 2 of 4: ketol-acid reductoisomerase (NADP(+)) (EC 1.1.1.86); ketol-acid reductoisomerase [NAD(P)(+)] (EC 1.1.1.383). Genes: ilvC (BST39_22010, A0A1X0I5V9)
  (2R)-2,3-dihydroxy-3-methylbutanoate + NADP(+) = (2S)-2-acetolactate + NADPH + H(+) [RHEA:22068]
  (2R,3R)-2,3-dihydroxy-3-methylpentanoate + NADP(+) = (S)-2-ethyl-2-hydroxy-3-oxobutanoate + NADPH + H(+) [RHEA:13493]
Step 3 of 4: dihydroxy-acid dehydratase (EC 4.2.1.9). Genes: ilvD (BST39_25745, A0A1X0I3E1)
  (2R,3R)-2,3-dihydroxy-3-methylpentanoate = (S)-3-methyl-2-oxopentanoate + H2O [RHEA:27694]
  (2R)-2,3-dihydroxy-3-methylbutanoate = 3-methyl-2-oxobutanoate + H2O [RHEA:24809]
Step 4 of 4: branched-chain-amino-acid transaminase (EC 2.6.1.42). Genes: BST39_15575 (A0A1X0I980)
  L-isoleucine + 2-oxoglutarate = (S)-3-methyl-2-oxopentanoate + L-glutamate [RHEA:24801]
  L-valine + 2-oxoglutarate = 3-methyl-2-oxobutanoate + L-glutamate [RHEA:24813]
  L-leucine + 2-oxoglutarate = 4-methyl-2-oxopentanoate + L-glutamate [RHEA:18321]

Pathway: L-valine biosynthesis (amino-acid biosynthesis) in Mycobacterium paraseoulense.
